Organism: Musa acuminata
Source: BananaCyc enzyme list, placed on PMN pathways by enzyme name (computationally predicted pathway/genome database)

Reaction steps:
1. H+ + phosphocholine + CTP => CDP-choline + diphosphate (EC 2.7.7.15)
   enzyme: CTP:phosphocholine cytidylyltransferase, encoded by MA09_G31380, MA11_G05960, MA11_G13110, MA06_G21470, MA04_G12320
2. a 1,2-diacyl-sn-glycerol + CDP-choline => a phosphatidylcholine + CMP + H+ (EC 2.7.8.2)
   enzyme: diacylglycerol cholinephosphotransferase, encoded by MA10_G26840, MA03_G15400, MA02_G04300, MA02_G17710
3. a phosphatidylcholine + H2O => a phosphatidate + choline + H+ (EC 3.1.4.4)
   enzyme: phosphatidylcholine cholineesterase, encoded by MA10_G23910, MA05_G22560, MA10_G26890, MA10_G26900, MA11_G01110, MA11_G05120, MA11_G05140, MA01_G08090, MA01_G08380, MA02_G01740, MA06_G37750, MA07_G09990, MA02_G06990, MA07_G18780, MA07_G18790, MA07_G24920, MA08_G11770, MA04_G31450, MA09_G15830, MA09_G21060, MA09_G21070, MA01_G02670

Genes (31): MA09_G31380, MA11_G05960, MA11_G13110, MA06_G21470, MA04_G12320, MA10_G26840, MA03_G15400, MA02_G04300, MA02_G17710, MA10_G23910, MA05_G22560, MA10_G26890, MA10_G26900, MA11_G01110, MA11_G05120, MA11_G05140, MA01_G08090, MA01_G08380, MA02_G01740, MA06_G37750, MA07_G09990, MA02_G06990, MA07_G18780, MA07_G18790, MA07_G24920, MA08_G11770, MA04_G31450, MA09_G15830, MA09_G21060, MA09_G21070, MA01_G02670

Pathway name: choline biosynthesis III

Identifier: PWY-3561
Pathway class: Choline Biosynthesis
Part of: superpathway of choline biosynthesis
Evidence in the reference record: computational

Summary (from the reference record of this pathway):
General information: Choline is a fundamental metabolite in plants because of its contribution to the synthesis of the membrane phospholipid phosphatidylcholine, which accounts for 40 to 60% of lipids in non-plastid plant membranes [PMID 12215503]. Choline is also a precursor for the formation of glycine betaine (glycine betaine biosynthesis III (plants)) in certain plants such as spinach, where this osmoprotectant is accumulated and confers also tolerance to salinity, drought, and other environmental stresses. In addition choline has been recognized as an essential nutrient for humans [PMID 11481443]. The choline biosynthetic pathway enables plants to decouple choline synthesis from lipid metabolism (Kennedy pathway - diacylglycerol and triacylglycerol biosynthesis) and provides them with the metabolic flexibility to adapt to environmental conditions where large and variable amounts of choline are beneficial for survival [PMID 11461929]. Pathway information: The first step in choline biosynthesis is the direct decarboxylation of serine to ethanolamine [PMID 11461929], which is catalyzed by a serine decarboxylase unique to plants [PMID 14634155]. Ethanolamine is widely recognized as the entrance compound to choline biosynthesis. The pathway variant displayed (nucleotide pathway) represents the biosynthetic route as found in diverse plant families. The synthesis of choline from ethanolamine may take place at three parallel pathways, where three consecutive N-methylation steps are carried out either on free-bases, phospho-bases [PMID 10799484], phosphatidyl-bases [PMID 11481443] or a mixture of the latter. The synthesis of intermediates on both the phospho-base and phosphatidyl-base level includes the nucleotide pathway via CDP-phosphoaminoalcohol and the methylation pathway. However, it has been pointed out that the synthesis of phosphatidylethanolamine and phosphatidylcholine is characterized by a high degree of interaction and furcation on the various levels of arising intermediates. Consequently, it has been assumed that the reactions embedded in the nucleotide and methylation pathways may be two characteristics of one overall phosphoaminoalcohol pathway for the formation of phosphatidylcholine in plants. The release of choline from the different pathway levels is also species-specific. Phosphocholine can either be directly dephosphorylated to release choline as observed in spinach [PMID 12232019] or incorporated into phosphatidylcholine with the subsequent release of choline, as in tobacco [PMID 10806254]. The latter reaction has been shown to be specifically catalyzed by phospholipase D (phospholipases) in castor bean [PMID 8051126]. Although a well-defined physiological role of phospholipase D (PLD) still await further research, progress has been made to assign some members of the heterogeneous family of PLD's to distinct cellular functions. The remaining enzymes involved in this pathway, phosphoaminoalcohol cytidylyltransferase and CDP-aminoalcohol phosphotransferase, cover a broader spectrum of substrates. This may be beneficial to process the heterogeneous mixture of possible substrates but it also indicates that the pathway flux is probably controlled more upstream.
